Carbohydrate metabolism > starch metabolism > biosynthesis > plastidial phosphoglucose isomerase
Solanum lycopersicum, MapMan bin assignment (PLAZA 5.0)

Identifier: 3.2.2.1
Parent bin: Carbohydrate metabolism > starch metabolism > biosynthesis

Genes assigned to this bin (1):
- GPI1 (glucose-6-phosphate isomerase 1)
